7-cyano-7-deazaguanine biosynthesis in Vallitalea guaymasensis

Class: Purine metabolism. Proteins placed by automatic annotation (unreviewed entries).

Member: 6-carboxytetrahydropterin synthase (EC 4.1.2.50). Genes: queD (HYG85_17535, A0A8J8MCU5)
  7,8-dihydroneopterin 3'-triphosphate + H2O = 6-carboxy-5,6,7,8-tetrahydropterin + triphosphate + acetaldehyde + 2 H(+) [RHEA:27966]
Member: 7-carboxy-7-deazaguanine synthase (EC 4.3.99.3). Genes: queE (HYG85_17530, A0A8J8MCV1)
  6-carboxy-5,6,7,8-tetrahydropterin + H(+) = 7-carboxy-7-carbaguanine + NH4(+) [RHEA:27974]
Member: 7-cyano-7-deazaguanine synthase (EC 6.3.4.20). Genes: queC (HYG85_17520, A0A8J8MCQ1)
  7-carboxy-7-carbaguanine + NH4(+) + 2 ATP = 7-cyano-7-carbaguanine + 2 AMP + 2 diphosphate + 2 H(+) [RHEA:27982]
